MapMan bin: Protein biosynthesis > organelle machinery > plastidial ribosome biogenesis > small ribosomal subunit proteome > component uS9c
Species: Spirodela polyrhiza
Database: MapMan bin assignment (MapMan store resource 545)
Identifier: 17.6.2.3.9
Parent bin: Protein biosynthesis > organelle machinery > plastidial ribosome biogenesis > small ribosomal subunit proteome

Genes assigned to this bin (1):
- spipo24g0000600
